# Solute transport > carrier-mediated transport > APC superfamily > SulP family > molybdate transporter (MOT)

Organism: Saccharum spontaneum
Source: MapMan bin assignment (PLAZA 5.0)

Genes assigned to this bin (4):
Sspon.01G0055540-1C, Sspon.01G0055540-2D, Sspon.03G0010290-1A, Sspon.03G0010290-2B

Identifier: 24.2.3.1.2
Parent bin: Solute transport > carrier-mediated transport > APC superfamily > SulP family
